Organism: Pandoraea communis. Proteins placed by automatic annotation (unreviewed entries).

Sub-pathway: L-threonine from L-aspartate
Step 1 of 5: aspartate kinase (EC 2.7.2.4). Genes: PCO31111_01976 (A0A5E4UFI1)
  L-aspartate + ATP = 4-phospho-L-aspartate + ADP [RHEA:23776]
Step 2 of 5: aspartate-semialdehyde dehydrogenase (EC 1.2.1.11). Genes: asd (PCO31111_01945, A0A5E4UAB1)
  L-aspartate 4-semialdehyde + phosphate + NADP(+) = 4-phospho-L-aspartate + NADPH + H(+) [RHEA:24284]
Step 4 of 5: homoserine kinase (EC 2.7.1.39). Genes: thrB (PCO31111_04552, A0A5E4YHR4)
  L-homoserine + ATP = O-phospho-L-homoserine + ADP + H(+) [RHEA:13985]

Not placed at a step:
Other members. Genes: PCO31111_03583 (A0A5E4WZS8)

Pathway: L-threonine biosynthesis (amino-acid biosynthesis) in Pandoraea communis.
